One subsystem of Path2Models BMID000000140419, a genome-scale metabolic model of Phaeodactylum tricornutum (strain CCAP 1055/1): 25 reactions and 21 genes.
The model assigns no subsystems; reactions are grouped by the KEGG pathway of their KEGG reaction, so a group may be only a fragment of its pathway. Arrows are two-way because the pipeline did not curate directions.

1. N6-(1,2-dicarboxyethyl)AMP AMP-lyase (fumarate-forming), EC 4.3.2.2
   AMP + fumarate(2-) ⇌ N(6)-(1,2-dicarboxylatoethyl)-AMP(4-)  (intracellular)
   Genes: PHATRDRAFT_18087

2. IMP:L-aspartate ligase (GDP-forming), EC 6.3.4.4
   H(+) + IMP(2-) + L-aspartate(1-) + GTP ⇌ 2 H(+) + GDP(2-) + N(6)-(1,2-dicarboxylatoethyl)-AMP(4-) + phosphate  (intracellular)
   Genes: PHATRDRAFT_26256

3. N-Acetyl-L-aspartate amidohydrolase, EC 3.5.1.15
   H2O + N-acetyl-L-aspartate(2-) ⇌ acetate + L-aspartate(1-)  (intracellular)
   Genes: PHATR_44003

4. L-aspartate:ammonia ligase (AMP-forming), EC 6.3.1.1, 6.3.5.4
   H(+) + diphosphate(3-) + AMP + L-asparagine zwitterion ⇌ NH4(+) + ATP + L-aspartate(1-)  (intracellular)
   Genes: PHATRDRAFT_44902 or PHATRDRAFT_18337 or PHATRDRAFT_20905

5. L-aspartate:L-glutamine amido-ligase (AMP-forming), EC 6.3.5.4
   H2O + ATP + L-glutamine zwitterion + L-aspartate(1-) ⇌ H(+) + diphosphate(3-) + AMP + L-asparagine zwitterion + L-glutamate  (intracellular)
   Genes: PHATRDRAFT_18337 or PHATRDRAFT_20905 or PHATRDRAFT_44902

6. L-Asparagine amidohydrolase, EC 3.5.1.1, 3.5.1.38, 3.5.5.4
   NH4(+) + L-aspartate(1-) ⇌ L-asparagine zwitterion + H2O  (intracellular)
   Genes: PHATRDRAFT_20905 or PHATRDRAFT_18337 or PHATRDRAFT_44902

7. L-Aspartate:2-oxoglutarate aminotransferase, EC 2.6.1.1
   oxaloacetate + L-glutamate ⇌ 2-oxoglutarate + L-aspartate(1-)  (intracellular)
   Genes: AAT_1 [PHATRDRAFT_23059] or AAT_2 [PHATRDRAFT_23871] or PHATRDRAFT_34010 or PHATRDRAFT_bd475

8. L-Alanine:2-oxoglutarate aminotransferase, EC 2.6.1.2
   pyruvate + L-glutamate ⇌ 2-oxoglutarate + L-alanine zwitterion  (intracellular)
   Genes: PHATRDRAFT_34010 or PHATRDRAFT_bd475 or AAT_1 [PHATRDRAFT_23059] or AAT_2 [PHATRDRAFT_23871]

9. L-Glutamate:NADP+ oxidoreductase (transaminating), EC 1.4.1.13
   H(+) + 2-oxoglutarate + L-glutamine zwitterion + NADPH ⇌ NADP(+) + 2 L-glutamate  (intracellular)
   Genes: GltD [PHATRDRAFT_20342] or GltX [PHATRDRAFT_51214] or AAT_2 [PHATRDRAFT_23871] or PHATRDRAFT_45239

10. L-glutamate:NAD+ oxidoreductase (transaminating), EC 1.4.1.14
   H(+) + NADH(2-) + 2-oxoglutarate + L-glutamine zwitterion ⇌ NAD(+) + 2 L-glutamate  (intracellular)
   Genes: GltD [PHATRDRAFT_20342] or GltX [PHATRDRAFT_51214] or AAT_2 [PHATRDRAFT_23871] or PHATRDRAFT_45239

11. L-glutamate:NAD+ oxidoreductase (deaminating), EC 1.4.1.2, 1.4.1.3, 1.4.1.4
   H2O + NAD(+) + L-glutamate ⇌ H(+) + NADH(2-) + NH4(+) + 2-oxoglutarate  (intracellular)
   Genes: PHATRDRAFT_45239 or GltD [PHATRDRAFT_20342] or AAT_2 [PHATRDRAFT_23871] or GltX [PHATRDRAFT_51214]

12. 2-oxoglutaramate amidohydrolase, EC 3.5.1.-, 3.5.1.111, 3.5.1.3, 3.5.1.36
   H2O + 2-oxoglutaramate ⇌ NH4(+) + 2-oxoglutarate  (intracellular)
   Genes: PHATRDRAFT_15536

13. L-Glutamate:NADP+ oxidoreductase (deaminating), EC 1.4.1.13, 1.4.1.2, 1.4.1.3, 1.4.1.4
   H2O + NADP(+) + L-glutamate ⇌ H(+) + NH4(+) + 2-oxoglutarate + NADPH  (intracellular)
   Genes: GltD [PHATRDRAFT_20342] or AAT_2 [PHATRDRAFT_23871] or PHATRDRAFT_45239 or GltX [PHATRDRAFT_51214]

14. 2-oxosuccinamate amidohydrolase, EC 3.5.1.-, 3.5.1.3
   H2O + 2-oxosuccinamate ⇌ NH4(+) + oxaloacetate  (intracellular)
   Genes: PHATRDRAFT_15536

15. L-Glutamate:ammonia ligase (ADP-forming), EC 6.3.1.2
   H(+) + L-glutamine zwitterion + ADP + phosphate ⇌ NH4(+) + ATP + L-glutamate  (intracellular)
   Genes: GLNA [PHATRDRAFT_22357] or PHATRDRAFT_51092

16. (S)-1-pyrroline-5-carboxylate:NAD+ oxidoreductase, EC 1.5.1.-, 1.5.1.12
   2 H2O + (S)-1-pyrroline-5-carboxylate + NAD(+) ⇌ H(+) + NADH(2-) + L-glutamate  (intracellular)
   Genes: PHATRDRAFT_31906

17. (S)-1-pyrroline-5-carboxylate:NADP+ oxidoreductase, EC 1.5.1.12
   2 H2O + (S)-1-pyrroline-5-carboxylate + NADP(+) ⇌ H(+) + NADPH + L-glutamate  (intracellular)
   Genes: PHATRDRAFT_31906

18. L-glutamine:D-fructose-6-phosphate isomerase (deaminating), EC 2.6.1.16
   L-glutamine zwitterion + beta-D-fructofuranose 6-phosphate(2-) ⇌ 2-ammonio-2-deoxy-D-glucopyranose 6-phosphate(1-) + L-glutamate  (intracellular)
   Genes: GFA1 [PHATRDRAFT_14994]

19. L-Glutamine amidohydrolase, EC 1.4.1.13, 1.4.7.1, 3.5.1.2, 3.5.1.38, 4.3.3.6, 6.3.5.4, 6.3.5.5
   H2O + L-glutamine zwitterion ⇌ NH4(+) + L-glutamate  (intracellular)
   Genes: GLNA [PHATRDRAFT_22357] or PHATRDRAFT_51092

20. Carbon-dioxide:ammonia ligase (ADP-forming,carbamate-phosphorylating), EC 6.3.4.16
   3 H(+) + carbamoyl phosphate(2-) + 2 ADP + phosphate ⇌ CO(2) + NH4(+) + H2O + 2 ATP  (intracellular)
   Genes: PHATRDRAFT_24195

21. L-Alanine:NAD+ oxidoreductase (deaminating), EC 1.4.1.1
   H2O + L-alanine zwitterion + NAD(+) ⇌ H(+) + NADH(2-) + NH4(+) + pyruvate  (intracellular)
   Genes: PHATRDRAFT_34010 or PHATRDRAFT_bd475

22. L-Alanine:glyoxylate aminotransferase, EC 2.6.1.44
   pyruvate + glycine ⇌ L-alanine zwitterion + glyoxylate  (intracellular)
   Genes: PHATRDRAFT_34010 or PHATRDRAFT_bd475

23. L-alanine:oxaloacetate aminotransferase, EC 2.6.1.12
   pyruvate + L-aspartate(1-) ⇌ L-alanine zwitterion + oxaloacetate  (intracellular)
   Genes: PHATRDRAFT_34010 or PHATRDRAFT_bd475

24. L-Citrulline:L-aspartate ligase (AMP-forming), EC 6.3.4.5
   H(+) + diphosphate(3-) + AMP + (N(omega)-L-arginino)succinate(1-) ⇌ L-citrulline zwitterion + ATP + L-aspartate(1-)  (intracellular)
   Genes: PHATR_21116

25. 2-(Nomega-L-arginino)succinate arginine-lyase (fumarate-forming), EC 4.3.2.1
   L-argininium(1+) + fumarate(2-) ⇌ (N(omega)-L-arginino)succinate(1-)  (intracellular)
   Genes: PHATRDRAFT_34526

Subsystem: Alanine, aspartate and glutamate metabolism